Organism: Marchantia polymorpha
Source: MapMan bin assignment (MapMan store resource 538)

Protein factor (1):
mapoly0122s0053

Protein factor (1):
mapoly0008s0107

Protein factor (1):
mapoly0049s0059

Protein factor (1):
mapoly0019s0008

Protein factor (1):
mapoly0016s0118

MapMan bin: RNA processing > pre-RNA splicing > U2-type-intron-specific major spliceosome > U5 small nuclear ribonucleoprotein particle (snRNP)
Identifier: 16.1.1.4
Parent bin: RNA processing > pre-RNA splicing > U2-type-intron-specific major spliceosome
Child terms with annotated genes: RNA processing > pre-RNA splicing > U2-type-intron-specific major spliceosome > U5 small nuclear ribonucleoprotein particle (snRNP) > protein factor (U5-15kDa/YLS8) (1); RNA processing > pre-RNA splicing > U2-type-intron-specific major spliceosome > U5 small nuclear ribonucleoprotein particle (snRNP) > protein factor (SNU114/U5-116kDa) (1); RNA processing > pre-RNA splicing > U2-type-intron-specific major spliceosome > U5 small nuclear ribonucleoprotein particle (snRNP) > protein factor (snRNP40/U5-40kDa) (1); RNA processing > pre-RNA splicing > U2-type-intron-specific major spliceosome > U5 small nuclear ribonucleoprotein particle (snRNP) > protein factor (PRPF8/SUS2) (1); RNA processing > pre-RNA splicing > U2-type-intron-specific major spliceosome > U5 small nuclear ribonucleoprotein particle (snRNP) > protein factor (PRPF6/PRP1/STA1) (1)
